A KEGG organism pathway
Organism: Bifidobacterium thermophilum (Prokaryotes > Bacteria > Actinomycetota > Bifidobacterium)
Derived from the reference map by orthology, which does not show that the pathway is active here.

[Reaction sequence 1]
1. Pyruvate => (S)-2-Acetolactate. (S)-2-Acetolactate + CO2 <=> 2 Pyruvate (R00226, EC 2.2.1.6). Catalysed by acetolactate synthase I/II/III large subunit: D805_0308; acetolactate synthase I/III small subunit: ilvH (D805_0307).
2. (S)-2-Acetolactate <=> 3-Hydroxy-3-methyl-2-oxobutanoic acid (R05071, EC 1.1.1.86). Catalysed by ketol-acid reductoisomerase: D805_0121.
3. 3-Hydroxy-3-methyl-2-oxobutanoic acid <=> (R)-2,3-Dihydroxy-3-methylbutanoate. (R)-2,3-Dihydroxy-3-methylbutanoate + NADP+ <=> 3-Hydroxy-3-methyl-2-oxobutanoic acid + NADPH + H+ (R04440, EC 1.1.1.86). Catalysed by ketol-acid reductoisomerase: D805_0121.
Alternative to steps 2-3: (S)-2-Acetolactate => (R)-2,3-Dihydroxy-3-methylbutanoate. (R)-2,3-Dihydroxy-3-methylbutanoate + NADP+ <=> (S)-2-Acetolactate + NADPH + H+ (R04439, EC 1.1.1.86). Catalysed by ketol-acid reductoisomerase: D805_0121.
4. (R)-2,3-Dihydroxy-3-methylbutanoate => 3-Methyl-2-oxobutanoic acid. (R)-2,3-Dihydroxy-3-methylbutanoate <=> 3-Methyl-2-oxobutanoic acid + H2O (R04441, EC 4.2.1.9). Catalysed by dihydroxy-acid dehydratase: D805_1163.
5. 3-Methyl-2-oxobutanoic acid => L-Valine. L-Valine + 2-Oxoglutarate <=> 3-Methyl-2-oxobutanoic acid + L-Glutamate (R01214, EC 2.6.1.42). Catalysed by branched-chain amino acid aminotransferase: D805_0990.
6. New starting compound: 2-Oxobutanoate => (S)-2-Aceto-2-hydroxybutanoate. Pyruvate + 2-Oxobutanoate <=> (S)-2-Aceto-2-hydroxybutanoate + CO2 (R08648, EC 2.2.1.6). Catalysed by acetolactate synthase I/II/III large subunit: D805_0308; acetolactate synthase I/III small subunit: ilvH.
7. (S)-2-Aceto-2-hydroxybutanoate <=> (R)-3-Hydroxy-3-methyl-2-oxopentanoate (R05069, EC 1.1.1.86). Catalysed by ketol-acid reductoisomerase: D805_0121.
8. (R)-3-Hydroxy-3-methyl-2-oxopentanoate <=> (R)-2,3-Dihydroxy-3-methylpentanoate. (R)-2,3-Dihydroxy-3-methylpentanoate + NADP+ <=> (R)-3-Hydroxy-3-methyl-2-oxopentanoate + NADPH + H+ (R05068, EC 1.1.1.86). Catalysed by ketol-acid reductoisomerase: D805_0121.
9. (R)-2,3-Dihydroxy-3-methylpentanoate => (S)-3-Methyl-2-oxopentanoic acid. (R)-2,3-Dihydroxy-3-methylpentanoate <=> (S)-3-Methyl-2-oxopentanoic acid + H2O (R05070, EC 4.2.1.9). Catalysed by dihydroxy-acid dehydratase: D805_1163.
10. (S)-3-Methyl-2-oxopentanoic acid => L-Isoleucine. L-Isoleucine + 2-Oxoglutarate <=> (S)-3-Methyl-2-oxopentanoic acid + L-Glutamate (R02199, EC 2.6.1.42). Catalysed by branched-chain amino acid aminotransferase: D805_0990.

[Reaction sequence 2]
1. 3-Methyl-2-oxobutanoic acid + Acetyl-CoA => alpha-Isopropylmalate. alpha-Isopropylmalate + CoA <=> Acetyl-CoA + 3-Methyl-2-oxobutanoic acid + H2O (R01213, EC 2.3.3.13). Catalysed by 2-isopropylmalate synthase: D805_1636.
2. alpha-Isopropylmalate <=> (2R,3S)-3-Isopropylmalate. alpha-Isopropylmalate <=> 2-Isopropylmaleate + H2O (R03968, EC 4.2.1.33). Catalysed by 3-isopropylmalate/(R)-2-methylmalate dehydratase large subunit: D805_0264; 3-isopropylmalate/(R)-2-methylmalate dehydratase small subunit: leuD (D805_0265). Then: (2R,3S)-3-Isopropylmalate <=> 2-Isopropylmaleate + H2O (R04001, EC 4.2.1.33). Catalysed by 3-isopropylmalate/(R)-2-methylmalate dehydratase large subunit: D805_0264; 3-isopropylmalate/(R)-2-methylmalate dehydratase small subunit: leuD.
3. (2R,3S)-3-Isopropylmalate => 4-Methyl-2-oxopentanoate. (2R,3S)-3-Isopropylmalate + NAD+ <=> (2S)-2-Isopropyl-3-oxosuccinate + NADH + H+ (R04426, EC 1.1.1.85). Catalysed by 3-isopropylmalate dehydrogenase: D805_0426. Then: 4-Methyl-2-oxopentanoate + CO2 <=> (2S)-2-Isopropyl-3-oxosuccinate (R01652). Non-enzymatic.

[Reaction sequence 3 (genes listed for only part of it)]
1. Pyruvate => (R)-2-Methylmalate. Reaction R07399. No gene is listed for this step.
2. (R)-2-Methylmalate => 2-Methylmaleate. (R)-2-Methylmalate <=> 2-Methylmaleate + H2O (R03896, EC 4.2.1.35). Catalysed by 3-isopropylmalate/(R)-2-methylmalate dehydratase large subunit: D805_0264; 3-isopropylmalate/(R)-2-methylmalate dehydratase small subunit: leuD.
3. 2-Methylmaleate => D-erythro-3-Methylmalate. 2-Methylmaleate + H2O <=> D-erythro-3-Methylmalate (R03898, EC 4.2.1.35). Catalysed by 3-isopropylmalate/(R)-2-methylmalate dehydratase large subunit: D805_0264; 3-isopropylmalate/(R)-2-methylmalate dehydratase small subunit: leuD.
4. D-erythro-3-Methylmalate => 2-Oxobutanoate. 2-Oxobutanoate + CO2 + NADH + H+ <=> D-erythro-3-Methylmalate + NAD+ (R00994, EC 1.1.1.85). Catalysed by 3-isopropylmalate dehydrogenase: D805_0426.

[Further reactions]
L-Threonine => 2-Oxobutanoate. L-Threonine <=> 2-Oxobutanoate + Ammonia (R00996, EC 4.3.1.19). Catalysed by threonine dehydratase: D805_1796.
3-Methyl-2-oxobutanoic acid <=> L-Valine. L-Valine + Pyruvate <=> 3-Methyl-2-oxobutanoic acid + L-Alanine (R01215, EC 2.6.1.66). Catalysed by alanine-synthesizing transaminase: D805_1071.
L-Leucine <=> 4-Methyl-2-oxopentanoate. L-Leucine + 2-Oxoglutarate <=> 4-Methyl-2-oxopentanoate + L-Glutamate (R01090, EC 2.6.1.42). Catalysed by branched-chain amino acid aminotransferase: D805_0990.

Name of this pathway: Valine, leucine and isoleucine biosynthesis - Bifidobacterium thermophilum
KEGG pathway btp00290
Class: Metabolism > Amino acid metabolism

[Modules complete in this genome]
Valine/isoleucine biosynthesis, pyruvate => valine / 2-oxobutanoate => isoleucine (M00019)
Isoleucine biosynthesis, threonine => 2-oxobutanoate => isoleucine (M00570)
Leucine biosynthesis, 2-oxoisovalerate => 2-oxoisocaproate (M00432)
